L-ascorbate biosynthesis in Actinacidiphila reveromycinica

Class: Cofactor biosynthesis. Proteins placed by automatic annotation (unreviewed entries).

Other members. Genes: RVR_7839 (A0A7U3UUW7)
